eumelanin biosynthesis

Organism: Calotropis gigantea
Source: CgiganteaCyc enzyme list, placed on PMN pathways by enzyme name (computationally predicted pathway/genome database)

Steps:
1. L-dopachrome => 5,6-dihydroxyindole-2-carboxylate (EC 5.3.3.12; DOPACHROME-DELTA-ISOMERASE-RXN)
   enzyme: L-dopachrome tautomerase, encoded by CAL_G010576, CAL_G011526, CAL_G011525
2. 5,6-dihydroxyindole-2-carboxylate + dioxygen + a reduced two electron carrier => indole-5,6-quinone-2-carboxylate + 2 H2O + an oxidized electron carrier (RXN-11406)
   no enzyme is linked to this step in the database
3. H+ + L-dopachrome => 5,6-dihydroxyindole + CO2 (RXN-11403; spontaneous)
4. 5,6-dihydroxyindole + dioxygen + a reduced two electron carrier => indole-5,6-quinone + 2 H2O + an oxidized electron carrier (RXN-11404)
   no enzyme is linked to this step in the database
5. indole-5,6-quinone + indole-5,6-quinone-2-carboxylate + 5,6-dihydroxyindole-2-carboxylate + 5,6-dihydroxyindole => melanochrome (RXN-11408)
   no enzyme is linked to this step in the database
   follows step 2
6. n melanochrome => eumelanin (RXN-11444)
   no enzyme is linked to this step in the database

Genes (3): CAL_G010576, CAL_G011526, CAL_G011525

Identifier: PWY-6498
Synonyms: melanochrome biosynthesis; melanogenesis
Pathway class: Other Biosynthesis
Evidence in the reference record: computational

Summary (from the reference record of this pathway):
Summary from MetaCyc:

Eumelanin is a common type of melanin pigment, which is found in hair and skin. There are two types of eumelanin, black and brown, which differ by their pattern of polymer bonds. A small amount of black eumelanin in the absence of other pigments causes grey hair, while a small amount of brown eumelanin in the absence of other pigments causes yellow (blond) color hair.

Spectroscopic studies of the biosynthesis of eumelanin showed that it takes place in three chromophoric phases. The first phase corresponds to the formation of the red pigment L-dopachrome (λmax 475 nm) (see L-dopa and L-dopachrome biosynthesis). The second phase corresponds to a purple intermediate, which was designated melanochrome, with a broad absorption maximum at 540 nm, and the third phase is characterized by a general absorption due to eumelanin.

The oxidation of L-dopachrome to melanochrome occurs spontaneously in vitro but has been shown to be under enzymatic control in vivo. L-dopachrome is converted into two compounds - a spontaneous decarboxylation to 5,6-dihydroxyindole, and an enzymatic tautomerization to 5,6-dihydroxyindole-2-carboxylate [PMID 4031539]. Both of these products are then oxidized to quinones, which are polymerized to form melanochrome and eventually eumelanin.

In vertebrates, the pathway involves the activities of three related proteins, all members of the tyrosinase gene family: tyrosinase (HS01248), tyrosinase-related protein 1 (G-11989) and tyrosinase-related protein 2 (G-11991).

The enzymatic activities of tyrosinase and tyrosinase-related protein 2 (L-dopachrome tautomerase) are well established. Tyrosinase is the initial, rate-limiting enzyme of melanogenesis, catalyzing the first two steps from L-tyrosine via L-dopa to dopaquinone, which goes through a series of spontaneous reactions yielding L-dopachrome (see L-dopa and L-dopachrome biosynthesis). Subsequently, the G-11991-encoded L-dopachrome tautomerase converts L-dopachrome into 5,6-dihydroxyindole-2-carboxylate (DHICA).

The role of the third family member, G-11989, is less clear. Despite its structural similarity to Tyr and Dct, the enzymatic function of Tyrp1 is controversial and might be species-specific [PMID 11775055]. A MONOMER-15620 (DHICA oxidase) activity has been demonstrated for the murine G-11989 protein [PMID 8027058, 7813420, 7855068], but in humans HS01248 and not TYRP1 performs this function [PMID 9758418, 11171088]. As Tyr and Tyrp1 are part of the ‘melanogenic complex’ and are known to form heterodimers, it is possible that the main function of human Tyrp1 is to stabilize tyrosinase [PMID 7787879, 9822646, 18042623].

The two products of L-dopachrome oxidation, indole-5,6-quinone and indole-5,6-quinone-2-carboxylate, polymerize to form a mixture of different dimers and trimers, known under the name melanochrome. The polymerization can be induced by the presence of certain metal ions such as Ni2+ or Zn2+, but could also be catalyzed enzymatically by tyrosinase or by peroxidases. Different routes were shown to result in the formation of different compounds. For example, studies using 5,6-dihydroxyindole as substrate found that the predominant product was the 2-2'-linked dimer 2-(5,6-dihydroxy-1H-indol-2-yl)-1H-indole-5,6-diol when metal ions were added, but the 2-4'-linked dimer 2-(5,6-dihydroxy-1H-indol-4-yl)-1H-indole-5,6-diol when tyrosinase was added. When peroxidase was added to the reaction, the 2-4'-linked dimer was still formed, but a third product, the 2-7'-linked dimer 2-(5,6-dihydroxy-1H-indol-7-yl)-1H-indole-5,6-diol was also present. Similarly, when indole-5,6-quinone-2-carboxylate was used as substrate, the predominant product was the 4-4'-linked dimer 4-(2-carboxylato-5,6-dihydroxy-1H-indol-4-yl)-5,6-dihydroxy-1H-indole-2-carboxylate when metal ions were added, but the 4-7'-linked dimer 7-(2-carboxylato-5,6-dihydroxy-1H-indol-4-yl)-5,6-dihydroxy-1H-indole-2-carboxylate when tyrosinase was added.

Defects in TYR result in various forms of albinism. Mutations in TYRP1 in mice result in brown fur, but mutations in the human gene result in a form of oculocutaneous albinism (OCA3).
